Tricarboxylic acid cycle in Microstroma glucosiphilum

Class: Carbohydrate metabolism. Proteins placed by automatic annotation (unreviewed entries).

Sub-pathway: succinate from succinyl-CoA (ligase route)
Step 1 of 1: succinate--CoA ligase (ADP-forming) (EC 6.2.1.5). Genes: BCV69DRAFT_285024 (A0A316TYN9), BCV69DRAFT_285044 (A0A316TZ74)
  succinate + ATP + CoA = succinyl-CoA + ADP + phosphate [RHEA:17661]

Sub-pathway: fumarate from succinate (eukaryal route)
Step 1 of 1: succinate dehydrogenase (EC 1.3.5.1). Genes: BCV69DRAFT_246842 (A0A316UFP0), BCV69DRAFT_310599 (A0A316UGQ3)
  a quinone + succinate = fumarate + a quinol [RHEA:40523]
